MapMan bin: Photosynthesis > photorespiration > glycine decarboxylase complex > dihydrolipoyl dehydrogenase component L-protein
Species: Solanum lycopersicum
Database: MapMan bin assignment (MapMan store resource 539)
Identifier: 1.3.4.3
Parent bin: Photosynthesis > photorespiration > glycine decarboxylase complex

Genes assigned to this bin (2):
- LOC101245444 (dihydrolipoyl dehydrogenase, mitochondrial)
- LOC544237 (dihydrolipoamide dehydrogenase precursor)
